Organism: Muntiacus muntjak. Proteins placed by automatic annotation (unreviewed entries).

Sub-pathway: protein N(6)-(lipoyl)lysine from lipoate
Step 2 of 2: lipoyl amidotransferase (EC 2.3.1.200). Genes: FD754_001532 (A0A5N3WAJ5)
  N(6)-[(R)-lipoyl]-L-lysyl-[glycine-cleavage complex H protein] + L-lysyl-[lipoyl-carrier protein] = L-lysyl-[glycine-cleavage complex H protein] + N(6)-[(R)-lipoyl]-L-lysyl-[lipoyl-carrier protein] [RHEA:16413]
  (R)-lipoyl-5'-AMP + L-lysyl-[lipoyl-carrier protein] = N(6)-[(R)-lipoyl]-L-lysyl-[lipoyl-carrier protein] + AMP + 2 H(+) [RHEA:20473]

Pathway: protein lipoylation via exogenous pathway (protein modification) in Muntiacus muntjak.
